A KEGG organism pathway
Organism: Petaurus breviceps papuanus (sugar glider) (Eukaryotes > Animals > Mammals > other Metatheria)
Derived from the reference map by orthology, which does not show that the pathway is active here.

Interactions and regulation (reference wiring, genes placed by orthology)
- beta-D-Fructose 2,6-bisphosphate activates PFKP/PFKM/PFKL.
- beta-D-Fructose 2,6-bisphosphate inhibits 138161147 [FBP].
- HNF4A induces expression of G6PC3/G6PC1/G6PC2 and PCK1/PCK2.
- LEP activates 138165260 [LEPR].
- CREB1 group (CREB1, CREB3L4, CREB3L3, CREB3L2, CREB3, CREB3L1, CREB5) binds CRTC2.
- CRTC2 induces expression of PCK1/PCK2 and PPARGC1A.
- ADIPOQ activates ADIPOR1/ADIPOR2.
- ADIPOR1/ADIPOR2 indirectly activates Calcium cation.
- Calcium cation activates CAMKK2.
- CAMKK2 activates PRKAA1 group (PRKAA1, PRKAB1, PRKAB2, PRKAG3, PRKAG2, PRKAG1, 138164938 [PRKAA], 138165307 [PRKAA]) by phosphorylation.
- PRKAA1 group inhibits ELAVL1.
- PRKAA1 group activates PFKFB2/PFKFB4, EEF2K, PPARGC1A, MLYCD and the complex of TSC1 + TSC2 by phosphorylation.
- PRKAA1 group inhibits CRTC2, LIPE, HMGCR, ACACB, ACACA, MTOR/RPTOR/AKT1S1, TBC1D1 and CFTR by phosphorylation.
- PRKAA1 group indirectly inhibits SREBF1.
- EEF2K inhibits EEF2.
- ELAVL1 activates CCND1 and CCNA1/CCNA2.
- PPARGC1A changes state to PPARGC1A.
- TBC1D1 inhibits RAB2A group (RAB2A, RAB8A, RAB10, RAB11B, RAB14).
- SREBF1 induces expression of FASN, ACACA and SCD/SCD5.
- The complex of TSC1 + TSC2 inhibits RHEB.
- RHEB activates MTOR/RPTOR/AKT1S1.
- MTOR/RPTOR/AKT1S1 activates RPS6KB1/138161665 [RPS6KB]/138161684 [RPS6KB] and PPARG.
- MTOR/RPTOR/AKT1S1 inhibits EIF4EBP1 and 138159228 [ULK1]/138176007 [ULK1].
- ADRA1A indirectly activates PRKAA1 group.
- The complex of STRADA/STRADB + CAB39L/CAB39 + STK11 activates PRKAA1 group by phosphorylation.
- NAD+ activates SIRT1.
- FOXO1/FOXO3 changes state to FOXO1/FOXO3.
- CIDEA inhibits PRKAA1 group.
- Malonyl-CoA inhibits CPT1A/CPT1C/138176358 [CPT1B].
- IGF1 activates IGF1R.
- IGF1R activates IRS1/IRS2/IRS4.
- IRS1/IRS2/IRS4 activates PIK3CB group (PIK3CB, PIK3CD, PIK3CA, PIK3R2, PIK3R1, 138165020 [PIK3R1_2_3], 138165383 [PIK3R1_2_3]).
- PIK3CB group activates Phosphatidylinositol-3,4,5-trisphosphate.
- Phosphatidylinositol-3,4,5-trisphosphate activates PDPK1.
- PDPK1 activates AKT3/AKT2/AKT1 by phosphorylation.
- AKT3/AKT2/AKT1 inhibits the complex of TSC1 + TSC2.
- INS activates INSR.
- INSR activates IRS1/IRS2/IRS4.

Genes
- HMGCR (138167409): hydroxymethylglutaryl-CoA reductase (NADPH) [K00021; EC 1.1.1.34]
- SCD (138148575): stearoyl-CoA desaturase (Delta-9 desaturase) [K00507; EC 1.14.19.1]
- SCD5 (138164563): stearoyl-CoA desaturase (Delta-9 desaturase) [K00507; EC 1.14.19.1]
- FASN (138142908): fatty acid synthase, animal type [K00665; EC 2.3.1.85]
- PFKP (138160019): 6-phosphofructokinase 1 [K00850; EC 2.7.1.11]
- PFKM (138164703): 6-phosphofructokinase 1 [K00850; EC 2.7.1.11]
- PFKL (138170793): 6-phosphofructokinase 1 [K00850; EC 2.7.1.11]
- PIK3CB (138142833): phosphatidylinositol-4,5-bisphosphate 3-kinase catalytic subunit alpha/beta/delta [K00922; EC 2.7.1.153]
- PIK3CD (138154225): phosphatidylinositol-4,5-bisphosphate 3-kinase catalytic subunit alpha/beta/delta [K00922; EC 2.7.1.153]
- PIK3CA (138174464): phosphatidylinositol-4,5-bisphosphate 3-kinase catalytic subunit alpha/beta/delta [K00922; EC 2.7.1.153]
- G6PC3 (138143189): glucose-6-phosphatase [K01084; EC 3.1.3.9]
- G6PC1 (138145929): glucose-6-phosphatase [K01084; EC 3.1.3.9]
- G6PC2 (138155181): glucose-6-phosphatase [K01084; EC 3.1.3.9]
- MLYCD (138149221): malonyl-CoA decarboxylase [K01578; EC 4.1.1.9]
- PCK1 (138149449): phosphoenolpyruvate carboxykinase (GTP) [K01596; EC 4.1.1.32]
- PCK2 (138168914): phosphoenolpyruvate carboxykinase (GTP) [K01596; EC 4.1.1.32]
- ACACB (138156520): acetyl-CoA carboxylase / biotin carboxylase 2 [K01946; EC 6.4.1.2, 6.3.4.14, 2.1.3.15]
- PIK3R2 (138143450): phosphoinositide-3-kinase regulatory subunit alpha/beta/delta [K02649]
- 138165020: phosphoinositide-3-kinase regulatory subunit alpha/beta/delta [K02649]
- 138165383: phosphoinositide-3-kinase regulatory subunit alpha/beta/delta [K02649]
- PIK3R1 (138167502): phosphoinositide-3-kinase regulatory subunit alpha/beta/delta [K02649]
- EEF2 (138160237): elongation factor 2 [K03234]
- PPP2R1B (138155054): serine/threonine-protein phosphatase 2A regulatory subunit A [K03456]
- 138161883: serine/threonine-protein phosphatase 2A regulatory subunit A [K03456]
- 138161147: fructose-1,6-bisphosphatase 1 [K03841; EC 3.1.3.11]
- ADRA1A (138145373): adrenergic receptor alpha-1A [K04135]
- PPP2R2A (138145323): serine/threonine-protein phosphatase 2A regulatory subunit B [K04354]
- PPP2R2C (138147565): serine/threonine-protein phosphatase 2A regulatory subunit B [K04354]
- PPP2R2D (138172112): serine/threonine-protein phosphatase 2A regulatory subunit B [K04354]
- PPP2R2B (138172792): serine/threonine-protein phosphatase 2A regulatory subunit B [K04354]
- PPP2CA (138164221): serine/threonine-protein phosphatase 2A catalytic subunit [K04382; EC 3.1.3.16]
- PPP2CB (138174601): serine/threonine-protein phosphatase 2A catalytic subunit [K04382; EC 3.1.3.16]
- 138174801: serine/threonine-protein phosphatase 2A catalytic subunit [K04382; EC 3.1.3.16]
- AKT3 (138143237): (RefSeq) RAC-gamma serine\/threonine-protein kinase [K04456; EC 2.7.11.1]
- AKT2 (138154252): (RefSeq) RAC-beta serine\/threonine-protein kinase [K04456; EC 2.7.11.1]
- AKT1 (138173755): (RefSeq) RAC-alpha serine\/threonine-protein kinase isoform X1 [K04456; EC 2.7.11.1]
- CCND1 (138144947): G1/S-specific cyclin-D1 [K04503]
- INS (138176514): insulin [K04526]
- INSR (138164361): (RefSeq) insulin receptor isoform X1 [K04527; EC 2.7.10.1]
- RPS6KB1 (138153771): (RefSeq) ribosomal protein S6 kinase beta-1 isoform X1 [K04688; EC 2.7.11.1]
- 138161665: ribosomal protein S6 kinase beta-2 [K04688; EC 2.7.11.1]
- 138161684: ribosomal protein S6 kinase beta-2 [K04688; EC 2.7.11.1]
- CFTR (138176226): cystic fibrosis transmembrane conductance regulator [K05031; EC 5.6.1.6]
- 138165260: leptin receptor-like [K05062]
- IGF1R (138169220): (RefSeq) insulin-like growth factor 1 receptor [K05087; EC 2.7.10.1]
- LEP (138160443): leptin [K05424]
- IGF1 (138166749): insulin-like growth factor 1 [K05459]
- CREB1 (138151693): cyclic AMP-responsive element-binding protein 1 [K05870]
- PDPK1 (138176766): (RefSeq) 3-phosphoinositide-dependent protein kinase 1 [K06276; EC 2.7.11.1]
- CCNA1 (138143435): cyclin-A [K06627]
- CCNA2 (138174571): cyclin-A [K06627]
- IRS2 (138165782): insulin receptor substrate 2 [K07187]
- IRS4 (138170994): insulin receptor substrate 2 [K07187]
- LIPE (138161901): hormone-sensitive lipase [K07188; EC 3.1.1.79]
- SREBF1 (138161098): sterol regulatory element-binding transcription factor 1 [K07197]
- 138164938: 5'-AMP-activated protein kinase catalytic subunit alpha-2 isoform X1 [K07198; EC 2.7.11.31]
- 138165307: 5'-AMP-activated protein kinase catalytic subunit alpha-2-like [K07198; EC 2.7.11.31]
- PRKAA1 (138167395): (RefSeq) 5'-AMP-activated protein kinase catalytic subunit alpha-1 isoform X1 [K07198; EC 2.7.11.31]
- PRKAB1 (138156276): 5'-AMP-activated protein kinase, regulatory beta subunit [K07199]
- PRKAB2 (138162776): 5'-AMP-activated protein kinase, regulatory beta subunit [K07199]
- PRKAG3 (138151619): 5'-AMP-activated protein kinase, regulatory gamma subunit [K07200]
- PRKAG2 (138158089): 5'-AMP-activated protein kinase, regulatory gamma subunit [K07200]
- PRKAG1 (138164683): 5'-AMP-activated protein kinase, regulatory gamma subunit [K07200]
- FOXO1 (138143406): forkhead box protein O1 [K07201]
- PPARGC1A (138146910): alpha peroxisome proliferator-activated receptor gamma coactivator 1-alpha [K07202]
- MTOR (138154328): (RefSeq) serine\/threonine-protein kinase mTOR [K07203; EC 2.7.11.1]
- RPTOR (138142955): regulatory associated protein of mTOR [K07204]
- EIF4EBP1 (138152124): eukaryotic translation initiation factor 4E binding protein 1 [K07205]
- TSC1 (138147088): tuberous sclerosis 1 [K07206]
- TSC2 (138141944): tuberous sclerosis 2 [K07207]
- RHEB (138158642): Ras homolog enriched in brain [K07208]
- HNF4A (138149015): hepatocyte nuclear factor 4-alpha [K07292]
- ADIPOQ (138162330): adiponectin [K07296]
- ADIPOR1 (138151101): adiponectin receptor [K07297]
- ADIPOR2 (138165920): adiponectin receptor [K07297]
- STK11 (138172308): (RefSeq) serine\/threonine-protein kinase STK11 isoform X1 [K07298; EC 2.7.11.1]
- CAMKK2 (138156483): (RefSeq) calcium\/calmodulin-dependent protein kinase kinase 2 isoform X1 [K07359; EC 2.7.11.17]
- RAB2A (138170579): Ras-related protein Rab-2A [K07877]
- RAB14 (138150381): Ras-related protein Rab-14 [K07881]
- RAB8A (138172364): Ras-related protein Rab-8A [K07901]
- RAB10 (138149111): Ras-related protein Rab-10 [K07903]
- RAB11B (138168960): Ras-related protein Rab-11B [K07905]
- STRADA (138152464): (RefSeq) STE20-related kinase adapter protein alpha isoform X1 [K08271]
- CAB39L (138142574): calcium binding protein 39 [K08272]
- CAB39 (138173267): calcium binding protein 39 [K08272]
- EEF2K (138158748): (RefSeq) eukaryotic elongation factor 2 kinase isoform X1 [K08292; EC 2.7.11.20]
- PPARG (138158043): peroxisome proliferator-activated receptor gamma [K08530]
- CPT1A (138144942): carnitine O-palmitoyltransferase 1, liver isoform [K08765; EC 2.3.1.21]
- CREB5 (138161749): cyclic AMP-responsive element-binding protein 5 [K09047]
- CREB3L4 (138153782): cyclic AMP-responsive element-binding protein 3 [K09048]
- CREB3L3 (138160152): cyclic AMP-responsive element-binding protein 3 [K09048]
- CREB3L2 (138160382): cyclic AMP-responsive element-binding protein 3 [K09048]
- CREB3 (138162024): cyclic AMP-responsive element-binding protein 3 [K09048]
- CREB3L1 (138163876): cyclic AMP-responsive element-binding protein 3 [K09048]
- FOXO3 (138152977): forkhead box protein O3 [K09408]
- ACACA (138153756): acetyl-CoA carboxylase / biotin carboxylase 1 [K11262; EC 6.4.1.2, 6.3.4.14, 2.1.3.15]
- SIRT1 (138148675): NAD-dependent protein deacetylase sirtuin 1 [K11411; EC 2.3.1.286]
- PPP2R3B (138149704): serine/threonine-protein phosphatase 2A regulatory subunit B'' [K11583]
- PPP2R3C (138156804): serine/threonine-protein phosphatase 2A regulatory subunit B'' [K11583]
- PPP2R5D (138144580): serine/threonine-protein phosphatase 2A regulatory subunit B' [K11584]
- PPP2R5B (138144715): serine/threonine-protein phosphatase 2A regulatory subunit B' [K11584]
- PPP2R5E (138164328): serine/threonine-protein phosphatase 2A regulatory subunit B' [K11584]
- PPP2R5C (138174051): serine/threonine-protein phosphatase 2A regulatory subunit B' [K11584]
- PPP2R5A (138177543): serine/threonine-protein phosphatase 2A regulatory subunit B' [K11584]
- ELAVL1 (138169568): ELAV-like protein 1 [K13088]
- IRS1 (138174346): insulin receptor substrate 1 [K16172]
- AKT1S1 (138173324): proline-rich AKT1 substrate 1 [K16184]
- CRTC2 (138153819): CREB-regulated transcription coactivator 2 [K16333]
- STRADB (138146690): (RefSeq) STE20-related kinase adapter protein beta isoform X1 [K17532]
- TBC1D1 (138146560): TBC1 domain family member 1 [K18341]
- PFKFB2 (138151214): 6-phosphofructo-2-kinase / fructose-2,6-biphosphatase 2 [K19029; EC 2.7.1.105, 3.1.3.46]
- PFKFB4 (138163150): 6-phosphofructo-2-kinase / fructose-2,6-biphosphatase 4 [K19030; EC 2.7.1.105, 3.1.3.46]
- 138176358: carnitine O-palmitoyltransferase 1, muscle isoform [K19523; EC 2.3.1.21]
- CPT1C (138173327): carnitine O-palmitoyltransferase 1, brain isoform [K19524; EC 2.3.1.21]
- 138159228: serine\/threonine-protein kinase ULK1-like isoform X1 [K21357; EC 2.7.11.1]
- 138176007: serine\/threonine-protein kinase ULK1-like isoform X4 [K21357; EC 2.7.11.1]
- CIDEA (138170355): cell death activator CIDE-A [K25893]

Name of this pathway: AMPK signaling pathway - Petaurus breviceps papuanus (sugar glider)
KEGG pathway pbrv04152
Class: Environmental Information Processing > Signal transduction
